Organism: Teichococcus rhizosphaerae. Proteins placed by automatic annotation (unreviewed entries).

Sub-pathway: L-histidine from 5-phospho-alpha-D-ribose 1-diphosphate
Step 1 of 9: ATP phosphoribosyltransferase (EC 2.4.2.17). Genes: hisG (CR162_07720, A0A2C7ACE9)
  1-(5-phospho-beta-D-ribosyl)-ATP + diphosphate = 5-phospho-alpha-D-ribose 1-diphosphate + ATP [RHEA:18473]
Step 2 of 9: phosphoribosyl-ATP diphosphatase (EC 3.6.1.31). Genes: hisE (CR162_20540, A0A2C7A508)
  1-(5-phospho-beta-D-ribosyl)-ATP + H2O = 1-(5-phospho-beta-D-ribosyl)-5'-AMP + diphosphate + H(+) [RHEA:22828]
Step 3 of 9: phosphoribosyl-AMP cyclohydrolase (EC 3.5.4.19); phosphoribosyl-ATP diphosphatase (EC 3.6.1.31). Genes: hisI (CR162_02600, A0A2C7ADV4)
  1-(5-phospho-beta-D-ribosyl)-5'-AMP + H2O = 1-(5-phospho-beta-D-ribosyl)-5-[(5-phospho-beta-D-ribosylamino)methylideneamino]imidazole-4-carboxamide [RHEA:20049]
  1-(5-phospho-beta-D-ribosyl)-ATP + H2O = 1-(5-phospho-beta-D-ribosyl)-5'-AMP + diphosphate + H(+) [RHEA:22828]
Step 4 of 9: 1-(5-phosphoribosyl)-5-[(5-phosphoribosylamino)methylideneamino]imidazole-4-carboxamide isomerase (EC 5.3.1.16). Genes: hisA (CR162_09875, A0A2C7AAH9)
  1-(5-phospho-beta-D-ribosyl)-5-[(5-phospho-beta-D-ribosylamino)methylideneamino]imidazole-4-carboxamide = 5-[(5-phospho-1-deoxy-D-ribulos-1-ylimino)methylamino]-1-(5-phospho-beta-D-ribosyl)imidazole-4-carboxamide [RHEA:15469]
Step 5 of 9: imidazole glycerol-phosphate synthase (EC 4.3.2.10). Genes: hisF (CR162_20545, A0A2C7A3Y6)
  5-[(5-phospho-1-deoxy-D-ribulos-1-ylimino)methylamino]-1-(5-phospho-beta-D-ribosyl)imidazole-4-carboxamide + L-glutamine = D-erythro-1-(imidazol-4-yl)glycerol 3-phosphate + 5-amino-1-(5-phospho-beta-D-ribosyl)imidazole-4-carboxamide + L-glutamate + H(+) [RHEA:24793]
Step 5 of 9: imidazole glycerol-phosphate synthase (EC 4.3.2.10); glutaminase (EC 3.5.1.2). Genes: hisH (CR162_10130, A0A2C7ADB3)
  5-[(5-phospho-1-deoxy-D-ribulos-1-ylimino)methylamino]-1-(5-phospho-beta-D-ribosyl)imidazole-4-carboxamide + L-glutamine = D-erythro-1-(imidazol-4-yl)glycerol 3-phosphate + 5-amino-1-(5-phospho-beta-D-ribosyl)imidazole-4-carboxamide + L-glutamate + H(+) [RHEA:24793]
  L-glutamine + H2O = L-glutamate + NH4(+) [RHEA:15889]
Step 6 of 9: imidazoleglycerol-phosphate dehydratase (EC 4.2.1.19). Genes: hisB (CR162_10120, A0A2C7ADE2)
  D-erythro-1-(imidazol-4-yl)glycerol 3-phosphate = 3-(imidazol-4-yl)-2-oxopropyl phosphate + H2O [RHEA:11040]
Step 7 of 9: histidinol-phosphate transaminase (EC 2.6.1.9). Genes: hisC (CR162_13195, A0A2C6Y0X6)
  L-histidinol phosphate + 2-oxoglutarate = 3-(imidazol-4-yl)-2-oxopropyl phosphate + L-glutamate [RHEA:23744]
Step 8 of 9: histidinol-phosphatase (EC 3.1.3.15). Genes: hisN (CR162_10435, A0A2C6Z9G8)
  L-histidinol phosphate + H2O = L-histidinol + phosphate [RHEA:14465]
Step 9 of 9: histidinol dehydrogenase (EC 1.1.1.23). Genes: hisD (CR162_07725, A0A2C7ABE3)
  L-histidinol + 2 NAD(+) + H2O = L-histidine + 2 NADH + 3 H(+) [RHEA:20641]

Not placed at a step:
Other members. Genes: hisZ (CR162_02890, A0A2C7AGK3)

Pathway: L-histidine biosynthesis (amino-acid biosynthesis) in Teichococcus rhizosphaerae.
